Pentose phosphate pathway in Syntrophus aciditrophicus SB

Genome GCF_000013405.1 (Thermodesulfobacteriota); 5 of 8 orthologous groups present.

- Pgl, 6-phosphogluconolactonase (COG0363; EC 3.1.1.31): SYN_RS03605 (WP_011416667.1, 319 aa)
  6-phospho-D-glucono-1,5-lactone + H2O = 6-phospho-D-gluconate + H(+)
- Rpe, Ribulose-5-phosphate 3-epimerase (COG0036; EC 5.1.3.1): SYN_RS12550 (WP_011418550.1, 228 aa)
  D-ribulose 5-phosphate = D-xylulose 5-phosphate
- RpiB, Ribose 5-phosphate isomerase B (COG0698; EC 5.3.1.6): SYN_RS00900 (WP_011416101.1, 152 aa)
  aldehydo-D-ribose 5-phosphate = D-ribulose 5-phosphate
- TktA, Transketolase (COG0021; EC 2.2.1.1): SYN_RS01230 (WP_011416163.1, 689 aa)
  D-sedoheptulose 7-phosphate + D-glyceraldehyde 3-phosphate = aldehydo-D-ribose 5-phosphate + D-xylulose 5-phosphate
- TalB, Transaldolase (COG0176; EC 2.2.1.2): SYN_RS06830 (WP_011417338.1, 180 aa), SYN_RS16915 (WP_011417339.1, 41 aa)
  D-sedoheptulose 7-phosphate + D-glyceraldehyde 3-phosphate = D-erythrose 4-phosphate + beta-D-fructose 6-phosphate
Not found in this genome: Zwf (COG0364), Gnd (COG0362), RpiA (COG0120)
